Organism: Anaerobacillus isosaccharinicus. Proteins placed by automatic annotation (unreviewed entries).

Sub-pathway: (S)-lactate from pyruvate
Step 1 of 1: L-lactate dehydrogenase (EC 1.1.1.27). Genes: ldh (AWH56_000060, A0A1S2LR06)
  (S)-lactate + NAD(+) = pyruvate + NADH + H(+) [RHEA:23444]

Pathway: pyruvate fermentation to lactate (fermentation) in Anaerobacillus isosaccharinicus.
